Organism: Oryzisolibacter propanilivorax. Proteins placed by automatic annotation (unreviewed entries).

Sub-pathway: UDP-N-acetyl-alpha-D-glucosamine from N-acetyl-alpha-D-glucosamine 1-phosphate
Step 1 of 1: UDP-N-acetylglucosamine diphosphorylase (EC 2.7.7.23); glucosamine-1-phosphate N-acetyltransferase (EC 2.3.1.157). Genes: glmU (SAMN05428957_10440, A0A1G9S105)
  N-acetyl-alpha-D-glucosamine 1-phosphate + UTP + H(+) = UDP-N-acetyl-alpha-D-glucosamine + diphosphate [RHEA:13509]
  alpha-D-glucosamine 1-phosphate + acetyl-CoA = N-acetyl-alpha-D-glucosamine 1-phosphate + CoA + H(+) [RHEA:13725]

Pathway: UDP-N-acetyl-alpha-D-glucosamine biosynthesis (nucleotide-sugar biosynthesis) in Oryzisolibacter propanilivorax.
